Lipoprotein biosynthesis (signal peptide cleavage) in Paenibacillus validus

Class: Protein modification. Proteins placed by automatic annotation (unreviewed entries).

Other members. Genes: lspA (GNP93_18265, A0A7X2ZD25), lspA (GNP93_10790, A0A7X3CRW2), lspA (GNP93_20455, A0A7X3CVE8)
